Caprolactam degradation - Rhodococcus pyridinivorans SB3094
KEGG pathway rpy00930
Organism: Rhodococcus pyridinivorans SB3094 (Prokaryotes > Bacteria > Actinomycetota > Rhodococcus)
Genes are placed on KEGG's reference pathway by orthology. The organism may not use every step.
Class: Metabolism > Xenobiotics biodegradation and metabolism

Reactions:
* epsilon-Caprolactone => 6-Hydroxyhexanoic acid. epsilon-Caprolactone + H2O <=> 6-Hydroxyhexanoic acid (R03751, EC 3.1.1.17, 3.1.1.83). Catalysed by gluconolactonase: Y013_23805; epsilon-lactone hydrolase: Y013_12975.
* Adipate semialdehyde => Adipate. Adipate semialdehyde + NADP+ + H2O <=> Adipate + NADPH + H+ (R05099, EC 1.2.1.4). Catalysed by NADP-dependent aldehyde dehydrogenase: Y013_12795.
* Adipyl-CoA => 5-Carboxy-2-pentenoyl-CoA. Adipyl-CoA + FAD <=> 5-Carboxy-2-pentenoyl-CoA + FADH2 (R06943, EC 1.3.99.-). Catalysed by acyl-CoA dehydrogenase: Y013_15535.
* 5-Carboxy-2-pentenoyl-CoA => (3S)-3-Hydroxyadipyl-CoA. 5-Carboxy-2-pentenoyl-CoA + H2O <=> (3S)-3-Hydroxyadipyl-CoA (R06942, EC 4.2.1.17). Catalysed by enoyl-CoA hydratase: Y013_06925, Y013_24455; 3-hydroxyacyl-CoA dehydrogenase / enoyl-CoA hydratase / 3-hydroxybutyryl-CoA epimerase: Y013_18185.
* (3S)-3-Hydroxyadipyl-CoA => 3-Oxoadipyl-CoA. (3S)-3-Hydroxyadipyl-CoA + NAD+ <=> 3-Oxoadipyl-CoA + NADH + H+ (R06941, EC 1.1.1.157, 1.1.1.35). Catalysed by 3-hydroxybutyryl-CoA dehydrogenase: Y013_07145; 3-hydroxyacyl-CoA dehydrogenase / enoyl-CoA hydratase / 3-hydroxybutyryl-CoA epimerase: Y013_18185.
* Cyclohexane => Cyclohexanol. Cyclohexane + Oxygen + NADH + H+ <=> Cyclohexanol + NAD+ + H2O (R06945, EC 1.14.15.3). Catalysed by alkane 1-monooxygenase: Y013_07620, Y013_10875, Y013_14995.
